Organism: Citrus x clementina. Proteins placed by automatic annotation (unreviewed entries).

Member: 2-(3-amino-3-carboxypropyl)histidine synthase (EC 2.5.1.108). Genes: CICLE_v10001185mg (V4V1R7), A0A097PM77
  L-histidyl-[translation elongation factor 2] + S-adenosyl-L-methionine = 2-[(3S)-amino-3-carboxypropyl]-L-histidyl-[translation elongation factor 2] + S-methyl-5'-thioadenosine + H(+) [RHEA:36783]
Member: diphthine methyl ester synthase (EC 2.1.1.314). Genes: CICLE_v10002090mg (V4SKX2)
  2-[(3S)-amino-3-carboxypropyl]-L-histidyl-[translation elongation factor 2] + 4 S-adenosyl-L-methionine = diphthine methyl ester-[translation elongation factor 2] + 4 S-adenosyl-L-homocysteine + 3 H(+) [RHEA:42652]
Other members. Genes: CICLE_v10020255mg (V4VSL0)

Pathway: peptidyl-diphthamide biosynthesis (protein modification) in Citrus x clementina.
